Cell wall organisation > cutin and suberin > biosynthesis regulation > regulatory protein (CFL)
Cucumis sativus, MapMan bin assignment (MapMan store resource 536)

Identifier: 21.9.3.2
Parent bin: Cell wall organisation > cutin and suberin > biosynthesis regulation

Genes assigned to this bin (2):
- csav3_4g002470
- csav3_6g007850
